Organism: Aquimarina atlantica. Proteins placed by automatic annotation (unreviewed entries).

Other members. Genes: lspA (ATO12_24520, A0A023BPW7), lspA (ATO12_09510, A0A023BY70)

Pathway: lipoprotein biosynthesis (signal peptide cleavage) (protein modification) in Aquimarina atlantica.
